Hopanoid biosynthesis in Cupriavidus basilensis

Class: Secondary metabolite biosynthesis. Proteins placed by automatic annotation (unreviewed entries).

Other members. Genes: RR42_s1630 (A0A0C4YJL4), RR42_s2399 (A0A0C4YTK9)
